Coenzyme A biosynthesis in Rathayibacter tanaceti

Class: Cofactor biosynthesis. Proteins placed by automatic annotation (unreviewed entries).

Sub-pathway: CoA from (R)-pantothenate
Step 1 of 5: pantothenate kinase (EC 2.7.1.33). Genes: coaA_2 (ACH61_01852, A0A162J1Z2)
  (R)-pantothenate + ATP = (R)-4'-phosphopantothenate + ADP + H(+) [RHEA:16373]
Step 3 of 5: phosphopantothenoylcysteine decarboxylase (EC 4.1.1.36); phosphopantothenate--cysteine ligase (CTP) (EC 6.3.2.5). Genes: coaBC (ACH61_01468, A0A162J2Y1)
  N-[(R)-4-phosphopantothenoyl]-L-cysteine + H(+) = (R)-4'-phosphopantetheine + CO2 [RHEA:16793]
  (R)-4'-phosphopantothenate + L-cysteine + CTP = N-[(R)-4-phosphopantothenoyl]-L-cysteine + CMP + diphosphate + H(+) [RHEA:19397]
Step 4 of 5: pantetheine-phosphate adenylyltransferase (EC 2.7.7.3). Genes: coaD (ACH61_02505, A0A162GNF9)
  (R)-4'-phosphopantetheine + ATP + H(+) = 3'-dephospho-CoA + diphosphate [RHEA:19801]
